Lysine biosynthesis in Frigoribacterium NBH87

Genome GCF_014217665.1 (Actinomycetota); 9 of 12 orthologous groups present.

- MetL1, Aspartate kinase (COG0527; EC 2.7.2.4): F1C15_RS13735 (WP_056053143.1, 421 aa)
- Asd, Aspartate-semialdehyde dehydrogenase (COG0136; EC 1.2.1.11): F1C15_RS13740 (WP_056053146.1, 356 aa)
- DapA, 4-hydroxy-tetrahydrodipicolinate synthase (COG0329; EC 4.3.3.7): F1C15_RS03490 (WP_056056233.1, 325 aa)
- DapB, 4-hydroxy-tetrahydrodipicolinate reductase (COG0289; EC 1.17.1.8): F1C15_RS03510 (WP_185232972.1, 243 aa)
- DapD, Tetrahydrodipicolinate N-succinyltransferase (COG2171; EC 2.3.1.117): F1C15_RS04900 (WP_185233311.1, 322 aa)
- DapF, Diaminopimelate epimerase (COG0253; EC 5.1.1.7): F1C15_RS03420 (WP_056056212.1, 294 aa)
- LysA, Diaminopimelate decarboxylase (COG0019; EC 4.1.1.20): F1C15_RS15395 (WP_185232240.1, 496 aa)
- ARO8, 2-aminoadipate aminotransferase (COG1167; EC 2.6.1.39): F1C15_RS09110 (WP_056058153.1, 435 aa), F1C15_RS10790 (WP_185231103.1, 495 aa)
- Lys2b, 2-aminoadipate reductase (COG3320; EC 1.2.1.31): F1C15_RS12575 (WP_185231573.1, 794 aa)
Not found in this genome: AbgB (COG1473), LysX (COG0189), Saccharopine reductase (COG1748)
